Molybdopterin biosynthesis in Xenorhabdus cabanillasii

Class: Cofactor biosynthesis. Proteins placed by automatic annotation (unreviewed entries).

Member: molybdopterin synthase (EC 2.8.1.12). Genes: BDD26_3807 (A0A3D9UK86)
  2 [molybdopterin-synthase sulfur-carrier protein]-C-terminal-Gly-aminoethanethioate + cyclic pyranopterin phosphate + H2O = molybdopterin + 2 [molybdopterin-synthase sulfur-carrier protein]-C-terminal Gly-Gly + 2 H(+) [RHEA:26333]
Member: molybdopterin adenylyltransferase (EC 2.7.7.75). Genes: BDD26_0770 (A0A3D9U9L5)
  molybdopterin + ATP + H(+) = adenylyl-molybdopterin + diphosphate [RHEA:31331]
Member: molybdopterin molybdotransferase (EC 2.10.1.1). Genes: BDD26_3781 (A0A3D9UHN7)
  adenylyl-molybdopterin + molybdate = Mo-molybdopterin + AMP + H(+) [RHEA:35047]
Member: GTP 3',8-cyclase (EC 4.1.99.22). Genes: moaA (BDD26_3810, A0A3D9UHT2)
  GTP + AH2 + S-adenosyl-L-methionine = (8S)-3',8-cyclo-7,8-dihydroguanosine 5'-triphosphate + 5'-deoxyadenosine + L-methionine + A + H(+) [RHEA:49576]
Member: cyclic pyranopterin monophosphate synthase (EC 4.6.1.17). Genes: moaC (BDD26_3809, A0A3D9UQB4)
  (8S)-3',8-cyclo-7,8-dihydroguanosine 5'-triphosphate = cyclic pyranopterin phosphate + diphosphate [RHEA:49580]
Other members. Genes: BDD26_3808 (A0A3D9US91)
